Coenzymes and prosthetic groups in Paenibacillus darwinianus Br
Subsystem of EMBL GEMs Paenibacillus darwinianus Br, a genome-scale metabolic model of Paenibacillus darwinianus Br. It holds 5 reactions and 4 genes.
The model file names no subsystems; reactions are grouped by the subsystem or pathway that their identifiers have in BiGG, VMH, KEGG or MetaCyc, so a group may be only a fragment of its pathway.

reaction | equation | compartment | EC | gene rule | PMID
AHMMPS_1: 4 amino 5 hydroxymethyl 2 methylpyrimidine synthetase | 5-amino-1-(5-phospho-D-ribosyl)imidazole + H2O -> 4-Amino-5-hydroxymethyl-2-methylpyrimidine + Glycolaldehyde + 0.5 O2 + Phosphate | cytosol | - | WP_036667044.1 | -
BTS_1: Biotin synthase | Dethiobiotin + 2 Sulfur -> Biotin + H+ + Hydrogen sulfide | cytosol | 2.8.1.6 | WP_081793466.1 | -
UPP3MT_2: Uroporphyrinogen methyltransferase | 2 S-Adenosyl-L-methionine + Uroporphyrinogen III -> 2 S-Adenosyl-L-homocysteine + 2 H+ + Dihydrosirohydrochlorin | cytosol | 2.1.1.107 | WP_036667237.1 | -
SHCHD2_1: Sirohydrochlorin dehydrogenase  NAD | NAD+ + Dihydrosirohydrochlorin -> H+ + NADH + Sirohydrochlorin | cytosol | 1.3.1.76 | - | -
SHCHF_2: Sirohydrochlorin ferrochetalase | Fe2+ + Sirohydrochlorin -> 2 H+ + Siroheme | cytosol | 4.99.1.4 | WP_051587581.1 | -